Transport, extracellular in Desulfonatronovibrio magnus AHT22
Subsystem of EMBL GEMs Desulfonatronovibrio magnus AHT22, a genome-scale metabolic model of Desulfonatronovibrio magnus AHT22. It holds 33 reactions and 16 genes.
The model file names no subsystems; reactions are grouped by the subsystem or pathway that their identifiers have in BiGG, VMH, KEGG or MetaCyc, so a group may be only a fragment of its pathway.

- 4-Aminobutanoate [extracellular space] + H+ [extracellular space] <-> 4-Aminobutanoate [cytosol] + H+ [cytosol]. 4 aminobutyrate reversible transport in via proton symport, no gene assigned.
- Acetaldehyde [extracellular space] <-> Acetaldehyde [cytosol]. Acetaldehyde reversible transport, spontaneous (no gene).
- Adenine [extracellular space] + H+ [extracellular space] -> Adenine [cytosol] + H+ [cytosol]. Adenine transport in via proton symport, encoded by WP_052507367.1.
- 2-Oxoglutarate [extracellular space] + H+ [extracellular space] <-> 2-Oxoglutarate [cytosol] + H+ [cytosol]. 2 oxoglutarate reversible transport via symport, encoded by WP_045211254.1.
- D Arabinose [extracellular space] <-> D Arabinose [cytosol]. D arabinose reversible transport, no gene assigned.
- Benzoate [extracellular space] <-> Benzoate [cytosol]. Benzoate transport (diffusion), spontaneous (no gene).
- Choline [extracellular space] + H+ [extracellular space] <-> Choline [cytosol] + H+ [cytosol]. Choline transport via proton symport, encoded by WP_045213577.1.
- CO2 [extracellular space] <-> CO2 [cytosol]. CO2 transporter via diffusion, spontaneous (no gene).
- Deoxyadenosine [extracellular space] + H+ [extracellular space] -> Deoxyadenosine [cytosol] + H+ [cytosol]. Deoxyadenosine transport in via proton symport, encoded by WP_045212705.1.
- Deoxycytidine [extracellular space] + H+ [extracellular space] -> Deoxycytidine [cytosol] + H+ [cytosol]. Deoxycytidine transport in via proton symport, encoded by WP_045212705.1.
- H+ [extracellular space] + D-Lactate [extracellular space] <-> H+ [cytosol] + D-Lactate [cytosol]. D lactate transport via proton symport, encoded by WP_045213027.1 or WP_045217126.1.
- Deoxyuridine [extracellular space] + H+ [extracellular space] -> Deoxyuridine [cytosol] + H+ [cytosol]. Deoxyuridine transport in via proton symport, encoded by WP_045212705.1.
- Ethanolamine [extracellular space] <-> Ethanolamine [cytosol]. Ethanolamine transport via diffusion  extracellular, no gene assigned.
- Glycolate [extracellular space] + H+ [extracellular space] <-> Glycolate [cytosol] + H+ [cytosol]. Glycolate transport via proton symport, reversible, encoded by WP_045213027.1.
- Guanine [extracellular space] + H+ [extracellular space] -> Guanine [cytosol] + H+ [cytosol]. Guanine reversible transport via proton symport, encoded by WP_052507367.1.
- H2O [extracellular space] <-> H2O [cytosol]. H2O transport via diffusion, spontaneous (no gene).
- Hydrogen sulfide [extracellular space] <-> Hydrogen sulfide [cytosol]. H2St, spontaneous (no gene).
- H+ [extracellular space] + Potassium [extracellular space] -> H+ [cytosol] + Potassium [cytosol]. Potassium reversible transport  via proton symport, encoded by WP_045216045.1.
- H+ [extracellular space] + L-Lactate [extracellular space] <-> H+ [cytosol] + L-Lactate [cytosol]. L lactate reversible transport via proton symport, encoded by WP_045213027.1.
- H+ [extracellular space] + L-Methionine [extracellular space] <-> H+ [cytosol] + L-Methionine [cytosol]. L methionine reversible transport via proton symport, no gene assigned.
- Sodium [cytosol] + H+ [extracellular space] -> H+ [cytosol] + Sodium [extracellular space]. Sodium proton antiporter  HNA is 11, encoded by WP_045215046.1 or WP_045216045.1 or WP_052507508.1.
- Ammonium [extracellular space] <-> Ammonium [cytosol]. Ammonia reversible transport, encoded by WP_045215699.1 (can also be spontaneous).
- Nitric oxide [extracellular space] <-> Nitric oxide [cytosol]. NO transport (diffusion), no gene assigned.
- O2 [extracellular space] <-> O2 [cytosol]. O2 transport  diffusion, spontaneous (no gene).
- H+ [extracellular space] + Phosphate [extracellular space] <-> H+ [cytosol] + Phosphate [cytosol]. Phosphate reversible transport via symport, encoded by WP_045211190.1 or WP_045211254.1 or WP_045213349.1 or WP_084590863.1.
- H+ [extracellular space] + L-Proline [extracellular space] <-> H+ [cytosol] + L-Proline [cytosol]. L proline reversible transport via proton symport, encoded by WP_045214710.1.
- Sodium [extracellular space] + L-Proline [extracellular space] -> Sodium [cytosol] + L-Proline [cytosol]. Na+/Proline-L symporter, encoded by WP_045214710.1.
- 2 Sodium [extracellular space] + Sulfate [extracellular space] -> 2 Sodium [cytosol] + Sulfate [cytosol]. SO4t4 2, encoded by WP_045215641.1.
- Spermidine [cytosol] + H+ [extracellular space] -> H+ [cytosol] + Spermidine [extracellular space]. Spermidine transport out via proton antiport, no gene assigned.
- H+ [extracellular space] + Succinate [extracellular space] <-> H+ [cytosol] + Succinate [cytosol]. Succinate transport via proton symport, encoded by WP_045211254.1.
- Uracil [extracellular space] <-> Uracil [cytosol]. Uracil transport via facilated diffusion, encoded by WP_045215137.1.
- H+ [extracellular space] + Uridine [extracellular space] -> H+ [cytosol] + Uridine [cytosol]. Uridine transport in via proton symport, encoded by WP_045212705.1.
- H+ [extracellular space] + Xanthosine [extracellular space] <-> H+ [cytosol] + Xanthosine [cytosol]. Xanthosine transport in via proton symport, no gene assigned.